CMP-3-deoxy-D-manno-octulosonate biosynthesis in Marinobacter vulgaris

Class: Nucleotide-sugar biosynthesis. Proteins placed by automatic annotation (unreviewed entries).

Sub-pathway: CMP-3-deoxy-D-manno-octulosonate from 3-deoxy-D-manno-octulosonate and CTP
Step 1 of 1: 3-deoxy-manno-octulosonate cytidylyltransferase (EC 2.7.7.38). Genes: kdsB (DIT71_09890, A0A2V3ZMD9)
  3-deoxy-alpha-D-manno-oct-2-ulosonate + CTP = CMP-3-deoxy-beta-D-manno-octulosonate + diphosphate [RHEA:23448]
